Organism: Providencia stuartii. Proteins placed by automatic annotation (unreviewed entries).

Member: preQ1 synthase (EC 1.7.1.13). Genes: queF (A3Q29_17700, A0A1S1HQM6)
  7-aminomethyl-7-carbaguanine + 2 NADP(+) = 7-cyano-7-carbaguanine + 2 NADPH + 3 H(+) [RHEA:13409]
Member: tRNA-guanosine(34) preQ1 transglycosylase (EC 2.4.2.29). Genes: tgt (A3Q29_03250, A0A1S1HTJ4)
  7-aminomethyl-7-carbaguanine + guanosine(34) in tRNA = 7-aminomethyl-7-carbaguanosine(34) in tRNA + guanine [RHEA:24104]
Member: S-adenosylmethionine:tRNA ribosyltransferase-isomerase (EC 2.4.99.17). Genes: queA (A3Q29_03255, A0A1S1HS94)
  7-aminomethyl-7-carbaguanosine(34) in tRNA + S-adenosyl-L-methionine = epoxyqueuosine(34) in tRNA + adenine + L-methionine + 2 H(+) [RHEA:32155]
Member: epoxyqueuosine reductase (EC 1.17.99.6). Genes: queG (A3Q29_14750, A0A1S1HSP1)
  epoxyqueuosine(34) in tRNA + AH2 = queuosine(34) in tRNA + A + H2O [RHEA:32159]

Pathway: tRNA-queuosine biosynthesis (trna modification) in Providencia stuartii.
